Glycerophospholipid metabolism in Odocoileus virginianus

Class: Membrane lipid metabolism. Proteins placed by automatic annotation (unreviewed entries).

Member: glycerone-phosphate O-acyltransferase (EC 2.3.1.42). Genes: GNPAT (A0A6J0YZT5)
  dihydroxyacetone phosphate + hexadecanoyl-CoA = 1-hexadecanoylglycerone 3-phosphate + CoA [RHEA:40715]
  dihydroxyacetone phosphate + an acyl-CoA = a 1-acylglycerone 3-phosphate + CoA [RHEA:17657]
